EMBL GEMs Oceanobacillus damuensis PT 20: Lipids
Organism: Oceanobacillus damuensis PT 20
6 reactions and 7 genes.
The model file names no subsystems; reactions are grouped by the subsystem or pathway that their identifiers have in BiGG, VMH, KEGG or MetaCyc, so a group may be only a fragment of its pathway.

1. Acetyl CoA C acyltransferase  decanoyl CoA, EC 2.3.1.16
   Acetyl-CoA + Decanoyl CoA <=> 3-Oxododecanoyl-CoA + CoA  (cytosol)
   Genes: WP_067727208.1

2. Acetyl CoA C acyltransferase  dodecanoyl CoA
   Acetyl-CoA + Dodecanoyl CoA n C120CoA <=> 3-Oxotetradecanoyl-CoA + CoA  (cytosol)
   Genes: WP_067727208.1

3. Acyl CoA dehydrogenase  2 methylbutnoyl CoA, EC 1.3.99.2
   O2 + 2 2-Methylbutanoyl-CoA => 2 H2O + 2 Trans-2-Methylbut-2-enoyl-CoA  (cytosol)
   Genes: WP_067727016.1 or WP_067727209.1 or WP_067730323.1

4. Acyl CoA dehydrogenase  decanoyl CoA, EC 1.1.1, 1.3.99.3
   NAD+ + Decanoyl CoA <=> Trans-Dec-2-enoyl-CoA + H+ + NADH  (cytosol)
   Genes: WP_067728470.1 or WP_067728472.1

5. Acyl CoA dehydrogenase  dodecanoyl CoA
   NAD+ + Dodecanoyl CoA n C120CoA <=> H+ + NADH + Trans Dodec 2 enoyl CoA  (cytosol)
   Genes: WP_067728470.1 or WP_067728472.1

6. 3 hydroxyacyl CoA dehydrogenase
   NAD+ + 3-Hydroxy-2-methylpropanoate => H+ + NADH + S Methylmalonate semialdehyde  (cytosol)
   Genes: WP_067727207.1